Tricarboxylic acid cycle in Sphingomonas carotinifaciens

Class: Carbohydrate metabolism. Proteins placed by automatic annotation (unreviewed entries).

Sub-pathway: succinate from succinyl-CoA (ligase route)
Step 1 of 1: succinate--CoA ligase (ADP-forming) (EC 6.2.1.5); succinate--CoA ligase (GDP-forming) (EC 6.2.1.4). Genes: sucD (SAMN05216557_103246, A0A1G7KUB0)
  succinate + ATP + CoA = succinyl-CoA + ADP + phosphate [RHEA:17661]
  GTP + succinate + CoA = succinyl-CoA + GDP + phosphate [RHEA:22120]
Step 1 of 1: succinate--CoA ligase (ADP-forming) (EC 6.2.1.5); succinate--CoA ligase (GDP-forming) (EC 6.2.1.4); malate--CoA ligase (EC 6.2.1.9). Genes: sucC (SAMN05216557_1053, A0A1G7N0Y3)
  succinate + ATP + CoA = succinyl-CoA + ADP + phosphate [RHEA:17661]
  GTP + succinate + CoA = succinyl-CoA + GDP + phosphate [RHEA:22120]
  (S)-malate + ATP + CoA = (S)-malyl-CoA + ADP + phosphate [RHEA:26193]

Sub-pathway: fumarate from succinate (eukaryal route)
Step 1 of 1: succinate dehydrogenase (EC 1.3.5.1). Genes: SAMN05216557_103249 (A0A1G7KTR6), SAMN05216557_103256 (A0A1G7KUC2)
  a quinone + succinate = fumarate + a quinol [RHEA:40523]

Sub-pathway: (S)-malate from fumarate
Step 1 of 1: fumarate hydratase (EC 4.2.1.2). Genes: fumC (SAMN05216557_103217, A0A1G7KR19)
  (S)-malate = fumarate + H2O [RHEA:12460]

Sub-pathway: oxaloacetate from (S)-malate (quinone route)
Step 1 of 1: malate dehydrogenase (quinone) (EC 1.1.5.4). Genes: mqo (SAMN05216557_1134, A0A1G7RRP9)
  (S)-malate + a quinone = a quinol + oxaloacetate [RHEA:46012]

Sub-pathway: isocitrate from oxaloacetate
Step 1 of 2: citrate synthase (unknown stereospecificity) (EC 2.3.3.16); citrate (Si)-synthase (EC 2.3.3.1). Genes: SAMN05216557_108101 (A0A1G7QG87)
  oxaloacetate + acetyl-CoA + H2O = citrate + CoA + H(+) [RHEA:16845]
Step 2 of 2: aconitate hydratase (EC 4.2.1.3); 2-methylisocitrate dehydratase (EC 4.2.1.99). Genes: SAMN05216557_101405 (A0A1G7FH84)
  citrate = D-threo-isocitrate [RHEA:10336]
  (2S,3R)-3-hydroxybutane-1,2,3-tricarboxylate = 2-methyl-cis-aconitate + H2O [RHEA:17941]

Not placed at a step:
Other members. Genes: SAMN05216557_103257 (A0A1G7KUC7)
